Ascorbate Metabolism (PW393425)

Organism: Bacteroides sp. D20
Category: Metabolic
Propagated by homology from PW000793

Summary
E. coli is able to utilize L-ascorbate (vitamin C) as the sole source of carbon under anaerobic and aerobic conditions. Ascorbic acid in the cytoplasm is processed through a spontaneous reaction with a hydrogen ion and hydrogen peroxide, producing water, dehydroascorbic acid and ascorbic acid. Dehydroascorbic acid reacts with water spontaneously producing an isomer, dehydroascorbate (bicyclic form). The compound then loses a hydrogen ion resulting in a 2,3-Diketo-L-gulonate which is then reduced through a NADH dependent 2,3 diketo-L-gulonate reductase, releasing a NAD and 3-Dehydro-L-gulonate. 3-Dehydro-L-gulonate is phosphorylated through an ATP mediated L-xylulose/3-keto-L-gulonate kinase resulting in an ADP, hydrogen ion and a 3-Keto-L-gulonate 6 phosphate. L-ascorbate can also be imported and converted to L-ascorbate-6-phosphate by the L-ascorbate PTS transporter. L-ascorbate-6-phosphate reacts with a probable L-ascorbate-6-phosphate lactonase ulaG, resulting in a 3-keto-L-gulonate 6-phosphate. The compound 3-keto-L-gulonate 6-phosphate can then be processed aerobically or anaerobically. Aerobic: 3-keto-L-gulonate 6-phosphate is decarboxylated by a 3-keto-L-gulonate-6-phosphate decarboxylase ulaD, releasing carbon dioxide and L-xylulose-5-phosphate, which is then changed into an isomer by L-ribulose-5-phosphate 3-epimerase ulaE, resulting in L-ribulose 5-phosphate. The product also changes into a different isomer through a L-ribulose-5-phosphate 4-epimerase ulaF resulting in Xylulose 5-phosphate, which is finally used as part of the pentose phosphate pathway. Anaerobic: 3-keto-L-gulonate 6-phosphate is decarboxylated by 3-keto-L-gulonate 6-phosphate decarboxylase sgbH, releasing carbon dioxide and L-xylulose-5-phosphate, which is changed into an isomer by predicted L-xylulose 5-phosphate 3-epimerase, resulting in L-ribulose 5-phosphate. The product again changes into a different isomer through a L-ribulose-5-phosphate 4-epimerase resulting in Xylulose 5-phosphate. Xylulose 5-phosphate then continues as part of the pentose phosphate pathway. Expression of the ula regulon is regulated by the L-ascorbate 6-phosphate-binding repressor UlaR and by cAMP-CRP. Under aerobic conditions, metabolism of L-ascorbate is hindered by the special reactivity and toxicity of this compound in the presence of oxygen.

Reactions among these elements
1. Hydrogen peroxide + Hydrogen Ion + 2 Ascorbic acid => Dehydroascorbic acid + Ascorbic acid + 2 Water
2. Dehydroascorbic acid => 2,3-Diketo-L-gulonate + Hydrogen Ion
3. Dehydroascorbic acid + Water => dehydroascorbate (bicyclic form)
4. dehydroascorbate (bicyclic form) => Hydrogen Ion + 2,3-Diketo-L-gulonate
5.  L-ribulose 5-phosphate => Xylulose 5-phosphate; catalyst: L-ribulose-5-phosphate 4-epimerase

Proteins
Uncharacterized protein; Orotidine 5'-phosphate decarboxylase; L-ribulose-5-phosphate 4-epimerase; Mannonate dehydratase; 3-deoxy-D-manno-octulosonic-acid transferase

Genes in the diagram
HMPREF0969_02900, HMPREF0969_03318, HMPREF0969_02643, HMPREF0969_02966, pyrF, araD, mutY, uxuA, HMPREF0969_03609, HMPREF0969_01595, waaA, HMPREF0969_00970

Compounds and other labels in the diagram
2,3-Diketo-L-gulonate; 3-Dehydro-L-gulonate; 3-keto-L-gulonate 6-phosphate; Adenine; Adenosine diphosphate; Adenosine triphosphate; Ascorbic acid; Carbohydrate; Carbon dioxide; dehydroascorbate (bicyclic form); Dehydroascorbic acid; Hydrogen Ion; Hydrogen peroxide; L-ascorbate 6-phosphate;  L-ribulose 5-phosphate; L-xylulose -5-phosphate; NAD; NADH; Phosphate; Protein; Water; Xylulose 5-phosphate